Organism: Durio zibethinus
Source: MapMan bin assignment (PLAZA 5.0)

Genes assigned to this bin (4):
Duzib138G0623, Duzib138G1219, Duzib084G0395, Duzib177G0264

MapMan bin: Cell wall organisation > cutin and suberin > cuticular lipid formation > acyl-reduction pathway > wax ester synthase and diacylglycerol acyltransferase
Identifier: 21.9.1.6.2
Parent bin: Cell wall organisation > cutin and suberin > cuticular lipid formation > acyl-reduction pathway
